Limonene and pinene degradation in Azospirillum brasilense Sp245
Subsystem of Path2Models BMID000000142399, a genome-scale metabolic model of Azospirillum brasilense Sp245. It holds 2 reactions and 2 genes.
The model assigns no subsystems; reactions are grouped by the KEGG pathway of their KEGG reaction, so a group may be only a fragment of its pathway. Arrows are two-way because the pipeline did not curate directions.

1. trans-2-Methyl-5-isopropylhexa-2,5-dienoyl-CoA hydro-lyase, EC 4.2.1.17
   3-Hydroxy-2,6-dimethyl-5-methylene-heptanoyl-CoA ⇌ trans-2-Methyl-5-isopropylhexa-2,5-dienoyl-CoA + H2O  (intracellular)
   Genes: AZOBR_10280 or AZOBR_110123

2. cis-2-Methyl-5-isopropylhexa-2,5-dienoyl-CoA hydro-lyase, EC 4.2.1.17
   3-Hydroxy-2,6-dimethyl-5-methylene-heptanoyl-CoA ⇌ cis-2-Methyl-5-isopropylhexa-2,5-dienoyl-CoA + H2O  (intracellular)
   Genes: AZOBR_10280 or AZOBR_110123